L-tryptophan biosynthesis in Arthrobacter bussei

Class: Amino-acid biosynthesis. Proteins placed by automatic annotation (unreviewed entries).

Sub-pathway: L-tryptophan from chorismate
Step 1 of 5: anthranilate synthase (EC 4.1.3.27). Genes: trpE (FNH21_09660, A0A7X1NQ57)
  chorismate + L-glutamine = anthranilate + pyruvate + L-glutamate + H(+) [RHEA:21732]
Step 2 of 5: anthranilate phosphoribosyltransferase (EC 2.4.2.18). Genes: trpD (FNH21_08780, A0A7X1TNP4)
  N-(5-phospho-beta-D-ribosyl)anthranilate + diphosphate = 5-phospho-alpha-D-ribose 1-diphosphate + anthranilate [RHEA:11768]
Step 4 of 5: indole-3-glycerol-phosphate synthase (EC 4.1.1.48). Genes: trpC (FNH21_09645, A0A7X1TNW2)
  1-(2-carboxyphenylamino)-1-deoxy-D-ribulose 5-phosphate + H(+) = (1S,2R)-1-C-(indol-3-yl)glycerol 3-phosphate + CO2 + H2O [RHEA:23476]
Step 5 of 5: tryptophan synthase (EC 4.2.1.20). Genes: trpA (FNH21_09635, A0A7X1TNQ1), trpB (FNH21_09640, A0A7X1TNV2)
  (1S,2R)-1-C-(indol-3-yl)glycerol 3-phosphate + L-serine = D-glyceraldehyde 3-phosphate + L-tryptophan + H2O [RHEA:10532]
